Multi-process regulation > circadian clock system > circadian clock regulator (TIC)
Chenopodium quinoa, MapMan bin assignment (PLAZA 5.0)

Identifier: 27.1.7
Parent bin: Multi-process regulation > circadian clock system

Genes assigned to this bin (2):
- LOC110685075 (protein TIME FOR COFFEE-like)
- AUR62038105
